Protein modification > glycosylation > N-linked glycosylation > dolichol-phosphate-linked oligosaccharide precursor assembly > alpha-1,2-mannosyltransferase (ALG9)
Selaginella moellendorffii, MapMan bin assignment (PLAZA 5.0)

Identifier: 18.1.1.4.8
Parent bin: Protein modification > glycosylation > N-linked glycosylation > dolichol-phosphate-linked oligosaccharide precursor assembly

Genes assigned to this bin (1):
- SMO143G0166
